CTP biosynthesis via de novo pathway in Trypanosoma equiperdum

Class: Pyrimidine metabolism. Proteins placed by automatic annotation (unreviewed entries).

Sub-pathway: CTP from UDP
Step 2 of 2: CTP synthase (glutamine hydrolyzing) (EC 6.3.4.2). Genes: TEOVI_000735000 (A0A1G4IKK7)
  UTP + L-glutamine + ATP + H2O = CTP + L-glutamate + ADP + phosphate + 2 H(+) [RHEA:26426]
